Coenzyme A biosynthesis in Sorangium cellulosum So ce56

Class: Cofactor biosynthesis. Proteins placed by automatic annotation (unreviewed entries).

Sub-pathway: CoA from (R)-pantothenate
Step 1 of 5: pantothenate kinase (EC 2.7.1.33). Genes: coaX (sce0293, A9GQJ1)
  (R)-pantothenate + ATP = (R)-4'-phosphopantothenate + ADP + H(+) [RHEA:16373]
Step 3 of 5: phosphopantothenoylcysteine decarboxylase (EC 4.1.1.36); phosphopantothenate--cysteine ligase (CTP) (EC 6.3.2.5). Genes: coaBC (sce7393, A9EYP3)
  N-[(R)-4-phosphopantothenoyl]-L-cysteine + H(+) = (R)-4'-phosphopantetheine + CO2 [RHEA:16793]
  (R)-4'-phosphopantothenate + L-cysteine + CTP = N-[(R)-4-phosphopantothenoyl]-L-cysteine + CMP + diphosphate + H(+) [RHEA:19397]
Step 4 of 5: pantetheine-phosphate adenylyltransferase (EC 2.7.7.3). Genes: coaD (sce1714, A9FIN7)
  (R)-4'-phosphopantetheine + ATP + H(+) = 3'-dephospho-CoA + diphosphate [RHEA:19801]
Step 5 of 5: dephospho-CoA kinase (EC 2.7.1.24). Genes: coaE (sce3709, A9GW10)
  3'-dephospho-CoA + ATP = ADP + CoA + H(+) [RHEA:18245]
